A KEGG organism pathway
Organism: Cronobacter condimenti (Prokaryotes > Bacteria > Enterobacteria > Cronobacter)
Genes are placed on KEGG's reference pathway by orthology. The organism may not use every step.

Reactions
- Methylphosphonate => alpha-D-Ribose 1-methylphosphonate 5-triphosphate. ATP + Methylphosphonate <=> alpha-D-Ribose 1-methylphosphonate 5-triphosphate + Adenine (R10185, EC 2.7.8.37). Catalysed by alpha-D-ribose 1-methylphosphonate 5-triphosphate synthase subunit PhnH: phnH (AFK62_17700).
- 2-Aminoethylphosphonate => 2-Acetamidoethylphosphonate. Acetyl-CoA + 2-Aminoethylphosphonate <=> 2-Acetamidoethylphosphonate + CoA (R11479, EC 2.3.1.280). Catalysed by (aminoalkyl)phosphonate N-acetyltransferase / [protein]-L-lysine N-acetyltransferase: AFK62_16995.

Name of this pathway: Phosphonate and phosphinate metabolism - Cronobacter condimenti
KEGG pathway ccon00440
Class: Metabolism > Metabolism of other amino acids
